Glycerophospholipid metabolism in Micromonospora endophytica

Class: Membrane lipid metabolism. Proteins placed by automatic annotation (unreviewed entries).

Member: glycerol-3-phosphate dehydrogenase [NAD(P)(+)] (EC 1.1.1.94); glycerol-3-phosphate dehydrogenase (NAD(+)) (EC 1.1.1.8). Genes: gpsA (C1I93_11845, A0A2W2CD48)
  sn-glycerol 3-phosphate + NAD(+) = dihydroxyacetone phosphate + NADH + H(+) [RHEA:11092]
  sn-glycerol 3-phosphate + NADP(+) = dihydroxyacetone phosphate + NADPH + H(+) [RHEA:11096]
